Methylglyoxal degradation in Vreelandella sedimenti

Class: Secondary metabolite metabolism. Proteins placed by automatic annotation (unreviewed entries).

Sub-pathway: (R)-lactate from methylglyoxal
Step 2 of 2: hydroxyacylglutathione hydrolase (EC 3.1.2.6). Genes: gloB (HZU72_22040, A0A7Z0NBE3)
  an S-(2-hydroxyacyl)glutathione + H2O = a 2-hydroxy carboxylate + glutathione + H(+) [RHEA:21864]

Not placed at a step:
Other members. Genes: gloA (HZU72_02835, A0A7Z0SLT1)
